L-threonine degradation via oxydo-reductase pathway in Ignavibacterium album JCM 16511

Class: Amino-acid degradation. Proteins placed by automatic annotation (unreviewed entries).

Sub-pathway: glycine from L-threonine
Step 1 of 2: L-threonine 3-dehydrogenase (EC 1.1.1.103). Genes: tdh (IALB_2734, I0AN80)
  L-threonine + NAD(+) = (2S)-2-amino-3-oxobutanoate + NADH + H(+) [RHEA:13161]
Step 2 of 2: glycine C-acetyltransferase (EC 2.3.1.29). Genes: kbl (IALB_2740, I0AN86)
  glycine + acetyl-CoA = (2S)-2-amino-3-oxobutanoate + CoA [RHEA:20736]
